# LOC104802921 targets

Organism: Tarenaya hassleriana
Source: PlantRegMap
Method: promoter motif matches that lie in conserved elements or pass the FunTFBS conservation filter

Targets with a functional binding site (FunTFBS) (196):
LOC104815198, LOC104803216, LOC104800110, LOC104818652, LOC104813392, LOC104807613, LOC104805183, LOC104818200, LOC104827404, LOC104809304, LOC104806766, LOC104803064, LOC104813193, LOC104813088, LOC104818832, LOC104823467, LOC104809738, LOC104802865, LOC104821324, LOC104814772, LOC104811549, LOC104826781, LOC104802830, LOC104807002, LOC104820331,
LOC104817237, LOC104822272, LOC104812120, LOC104809148, LOC104802266, LOC104822700, LOC104823853, LOC104813991, LOC104814805, LOC104823707, LOC104815254, LOC104800302, LOC104805320, LOC104799376, LOC104814472, LOC104811506, LOC104820087, LOC104822610, LOC104812583, LOC104805925, LOC104825896, LOC104802148, LOC104814771, LOC104825104, LOC104812013,
LOC104806407, LOC104803651, LOC104803021, LOC104822292, LOC104807233, LOC104820495, LOC104805521, LOC104821163, LOC104825115, TRNAM-CAU, LOC104824378, LOC104826784, LOC104809076, LOC104822157, LOC104826597, LOC104812153, LOC104815607, LOC104810179, LOC104819642, LOC104824736, LOC104806765, LOC104819169, LOC104808941, LOC104810580, LOC104826079,
LOC104821203, LOC104822433, LOC104808814, LOC104822420, LOC104815893, LOC104826726, LOC104799813, LOC104827658, LOC104815520, LOC104822668, LOC104803461, LOC104805276, LOC104818950, LOC104810632, LOC104825961, LOC104811703, LOC104824009, LOC104818702, LOC104822891, LOC104809739, LOC104826994, LOC104815632, LOC104805694, LOC104811532, LOC104817236,
LOC104816121, LOC104813200, LOC104802781, LOC104807847, LOC104800628, LOC104825367, LOC104801209, LOC104803098, TRNAG-UCC, LOC104811873, LOC104809581, LOC104816495, LOC104818700, LOC104825849, LOC104815941, LOC104804422, LOC104804430, LOC104805278, LOC104817193, LOC104818173, LOC104825117, LOC104815688, LOC104826003, LOC104822304, LOC104799153,
LOC104826268, LOC104826391, LOC104806447, LOC104814894, LOC104822802, LOC104814474, LOC104826175, LOC104819887, LOC104807226, LOC104813015, LOC104814203, LOC104805319, LOC104820660, LOC104815513, LOC104800979, LOC104807015, LOC104822132, LOC104799870, LOC104813851, LOC104820952, LOC104820387, LOC104806119, LOC104821134, LOC104801245, LOC104827384,
LOC104815942, LOC104822291, LOC104806409, LOC104813057, LOC104801390, LOC104827653, LOC104819547, LOC104817449, LOC104814969, LOC104798961, LOC104822432, LOC104802742, LOC104802670, LOC104820291, LOC104824007, LOC104813934, LOC104801187, LOC104827295, LOC104816404, LOC104822494, LOC104826984, LOC104798400, LOC104821325, LOC104813990, LOC104815521,
LOC104813391, LOC104807234, LOC104826170, LOC104823903, LOC104801212, LOC104799354, LOC104818280, LOC104808573, LOC104800376, LOC104808502, LOC104824382, LOC104807657, LOC104799810, LOC104817444, LOC104814539, LOC104810774, LOC104821263, LOC104808836, LOC104813014, LOC104822501, LOC104824638

Targets with a motif in a conserved element (640):
LOC104818214, LOC104826504, LOC104819778, LOC104812364, LOC104805613, LOC104826378, LOC104810851, LOC104801946, LOC104826090, LOC104810324, LOC104798677, LOC104819686, LOC104809826, LOC104798370, LOC104820128, LOC104805201, LOC104801442, LOC104826516, TRNAT-AGU, LOC104805579, LOC104814638, LOC104814376, LOC104827340, LOC104818625, LOC104814397,
LOC104813285, LOC104818860, LOC104822637, LOC104816093, LOC104801062, LOC104805139, LOC104822779, LOC104800430, LOC104814496, LOC104819155, LOC104810127, LOC104818030, LOC104823505, LOC104816760, LOC104799170, LOC104808619, LOC104814827, LOC104813219, LOC104798456, LOC104814913, LOC104813679, LOC104827356, LOC104802959, LOC104814074, LOC104809984,
LOC104801885, LOC104819264, LOC104809305, LOC104798441, LOC104816423, LOC104804908, LOC104811518, LOC104821911, LOC104823880, LOC104822261, LOC104820158, LOC104816605, LOC104810375, LOC104821994, LOC104809056, LOC104801766, LOC104813275, LOC104814755, LOC104816091, LOC104810955, LOC104817958, LOC104810050, LOC104802684, LOC104814204, LOC104813357,
LOC104818186, LOC104826295, LOC104821595, LOC104802178, LOC104812225, LOC104808929, LOC104822192, LOC104812797, LOC104816097, LOC104814636, LOC104801386, TRNAD-GUC, LOC104822564, LOC104818055, LOC104803607, LOC104809909, LOC104824807, LOC104815470, LOC104826738, LOC104798505, LOC104821535, LOC104804156, LOC104805984, LOC104809472, LOC104811514,
LOC104820903, LOC104803223, LOC104823451, LOC104798628, LOC104815645, LOC104827036, LOC104807926, LOC104816206, LOC104818753, LOC104822346, LOC104804387, LOC104822614, LOC104825419, LOC104798643, LOC104815998, LOC104824094, LOC104811320, LOC104820500, LOC104808244, LOC104827752, LOC104812764, LOC104802199, LOC104824542, LOC104817531, LOC104816619,
LOC104818436, LOC104820760, LOC104799087, LOC104812889, LOC104826852, LOC104815020, LOC104810959, LOC104825579, LOC104807459, LOC104801800, LOC104814682, LOC104805528, LOC104825083, LOC104814466, LOC104804379, LOC104824142, LOC104802822, LOC104800580, LOC104817466, LOC104821621, LOC104798569, LOC104801385, LOC104802761, LOC104815963, LOC104807188,
LOC104810925, LOC104804752, LOC104812366, LOC104810973, LOC104814641, LOC104819874, LOC104801823, LOC104816896, LOC104803081, LOC104811581, LOC104815437, LOC104821092, LOC104821131, LOC104820926, LOC104812919, LOC104826021, LOC104825773, LOC104825305, LOC104806840, LOC104801910, LOC104802435, LOC104805940, LOC104807057, LOC104802823, LOC104827249,
LOC104806756, LOC104824874, LOC104812420, LOC104806482, LOC104800838, LOC104807696, LOC104810810, LOC104803877, LOC104815124, LOC104802831, LOC104820454, LOC104809959, LOC104815919, LOC104818244, TRNAC-GCA, LOC104808965, LOC104803963, LOC104818482, LOC104800431, LOC104803044, LOC104821973, LOC104799189, LOC104821561, LOC104803809, LOC104826061,
LOC104807091, LOC104821861, LOC104827094, LOC104799386, LOC104807341, LOC104806498, LOC104809147, LOC104803554, LOC104809236, LOC104813981, LOC104823270, LOC104806434, LOC104809705, LOC104805203, TRNAV-AAC, LOC104821829, LOC104818221, LOC104818820, LOC104802323, LOC104825537, LOC104818736, LOC104799701, LOC104815468, LOC104805312, LOC104826639,
TRNAS-UGA, LOC104817595, LOC104824117, LOC104801284, LOC104823879, LOC104810861, LOC104808428, LOC104800869, LOC104810489, LOC104806531, LOC104814612, LOC104810714, LOC104813113, LOC104807040, LOC104813794, LOC104816660, LOC104815215, LOC104820627, LOC104799387, LOC104817755, LOC104810926, LOC104824951, LOC104811517, LOC104826955, LOC104827476,
LOC104822411, TRNAG-GCC, LOC104827118, LOC104816457, LOC104804011, LOC104805162, LOC104799312, LOC104820412, LOC104804096, LOC104815960, LOC104803509, LOC104818703, LOC104800837, LOC104820901, LOC104824912, LOC104809845, LOC104822727, LOC104811394, LOC104827105, LOC104805200, LOC104814138, LOC104815937, LOC104804468, LOC104816409, LOC104806805,
LOC104821805, LOC104810643, LOC104826136, LOC104823038, LOC104817303, LOC104816063, LOC104806062, LOC104812638, LOC104827336, LOC104824478, LOC104798938, LOC104815532, LOC104805619, LOC104818884, LOC104819434, LOC104818839, LOC104817784, LOC104823304, LOC104819855, LOC104820750, LOC104820773, LOC104801159, LOC104808027, LOC104804912, LOC104823944,
LOC104808175, LOC104807261, LOC104815033, LOC104807587, LOC104807348, LOC104807897, LOC104811205, LOC104806032, LOC104823469, LOC104819011, LOC104813675, LOC104815534, LOC104811733, LOC104805952, LOC104798615, LOC104805419, LOC104806540, LOC104817435, LOC104815701, LOC104802750, LOC104826907, LOC104800624, LOC104805974, LOC104812233, LOC104816666,
LOC104798995, LOC104824508, LOC104799190, LOC104816099, LOC104808048, LOC104811280, LOC104800593, LOC104799053, LOC104804920, LOC104805706, LOC104800098, LOC104823449, LOC104814829, LOC104802806, LOC104813758, LOC104809973, LOC104826348, LOC104826874, LOC104820666, LOC104805168, LOC104800446, LOC104802348, LOC104815687, LOC104801647, LOC104827401,
LOC104814283, LOC104808387, LOC104818544, LOC104808529, LOC104822741, LOC104816483, LOC104814862, LOC104805633, LOC104815580, LOC104812324, LOC104820218, LOC104800964, LOC104824401, LOC104825078, LOC104801168, LOC104821008, LOC104816895, LOC104807244, LOC104814839, LOC104807573, LOC104811099, LOC104815643, LOC104821310, LOC104799616, LOC104824911,
LOC104819064, LOC104798573, LOC104824123, LOC104803849, LOC104801506, LOC104824526, LOC104808225, LOC104819519, LOC104806981, LOC104824915, LOC104811515, LOC104805331, LOC104803061, LOC104820845, LOC104812399, LOC104807030, LOC104827477, LOC104821635, LOC104803590, LOC104820973, LOC104811037, LOC104798691, LOC104800128, LOC104826737, LOC104823435,
LOC104807968, LOC104809412, LOC104807342, LOC104826123, LOC104822785, LOC104813429, LOC104813364, LOC104803556, LOC104803889, LOC104802173, TRNAT-CGU, LOC104812260, LOC104799704, LOC104806354, LOC104822536, LOC104819760, LOC104802927, LOC104806806, LOC104812094, LOC104820746, LOC104806832, LOC104822142, LOC104799337, LOC104817781, LOC104817336,
LOC104822493, LOC104802695, LOC104821522, LOC104820391, LOC104822112, LOC104807397, LOC104801266, LOC104824738, LOC104812331, LOC104814494, LOC104802756, LOC104812766, LOC104806728, LOC104812411, LOC104807855, LOC104808964, LOC104824025, LOC104819281, LOC104805184, LOC104819906, LOC104811687, LOC104811311, LOC104801157, LOC104812574, LOC104816487,
LOC104815959, TRNAP-UGG, LOC104809395, LOC104821331, LOC104804811, LOC104802912, LOC104812419, LOC104815497, LOC104820538, LOC104811851, LOC104819157, LOC104798887, LOC104798510, LOC104812077, LOC104803583, LOC104826309, LOC104823063, LOC104798509, LOC104821727, LOC104824541, LOC104802312, LOC104827341, LOC104817195, LOC104819928, LOC104811436,
LOC104820299, LOC104810848, LOC104803292, LOC104809661, LOC104814891, LOC104825420, LOC104801873, LOC104807899, LOC104801241, LOC104805917, LOC104806715, LOC104815543, LOC104807416, LOC104814364, LOC104802372, LOC104816257, LOC104805951, LOC104811087, LOC104801138, LOC104822632, LOC104798560, LOC104798416, LOC104799607, LOC104811540, LOC104806908,
LOC104820215, LOC104806162, LOC104798696, LOC104822676, LOC104824630, LOC104804176, LOC104820015, LOC104822340, LOC104799498, LOC104823122, LOC104798780, LOC104818224, LOC104813677, LOC104805387, LOC104812740, LOC104819303, LOC104815431, LOC104814798, LOC104808620, LOC104822455, LOC104813899, LOC104827682, LOC104801438, LOC104814395, LOC104800916,
LOC104809754, LOC104820255, LOC104806697, LOC104812126, LOC104827603, LOC104801179, LOC104809967, LOC104826550, LOC104803093, LOC104803555, LOC104801005, LOC104815213, LOC104808204, LOC104815699, LOC104820682, LOC104801081, LOC104801227, TRNAP-AGG, LOC104812445, LOC104817933, LOC104805377, LOC104812475, LOC104802824, LOC104815698, LOC104808545,
LOC104814957, LOC104820808, LOC104804012, LOC104826902, LOC104814358, LOC104819239, LOC104827112, LOC104812443, LOC104820190, LOC104814396, LOC104818032, LOC104805981, LOC104814436, LOC104819910, LOC104824564, LOC104818354, LOC104821265, LOC104805136, LOC104826130, LOC104801705, LOC104822565, LOC104820974, LOC104817051, LOC104812025, LOC104801748,
LOC104826459, LOC104803233, LOC104820110, LOC104823246, LOC104804079, LOC104825342, LOC104802696, LOC104799257, LOC104811845, LOC104815541, LOC104801445, LOC104813586, LOC104817497, LOC104821177, LOC104826923, LOC104820939, LOC104809859, LOC104825968, LOC104806485, LOC104825863, LOC104813908, LOC104803345, LOC104813244, LOC104812242, LOC104827077,
LOC104815212, LOC104823447, LOC104820309, LOC104823277, LOC104815302, LOC104812129, LOC104810742, LOC104816147, LOC104802269, LOC104823265, LOC104814247, LOC104813319, LOC104801824, LOC104818178, LOC104810859, TRNAG-CCC, LOC104822523, LOC104816576, LOC104802482, LOC104818372, LOC104819557, LOC104819771, LOC104812184, LOC104803557, LOC104811627,
LOC104820900, LOC104803514, LOC104817981, LOC104810508, LOC104801290, LOC104802691, LOC104819549, TRNAY-GUA, LOC104826851, LOC104799866, LOC104816691, LOC104806296, LOC104819699, LOC104821313, LOC104816095

Product: trihelix transcription factor ASIL2
